EMBL GEMs Thermoanaerobacterium xylanolyticum LX 11: Cofactor and Prosthetic Group Biosynthesis
Organism: Thermoanaerobacterium xylanolyticum LX 11
75 reactions and 60 genes.
The model file names no subsystems; reactions are grouped by the subsystem or pathway that their identifiers have in BiGG, VMH, KEGG or MetaCyc, so a group may be only a fragment of its pathway.

- Chorismate + L-Glutamine -> 4-amino-4-deoxychorismate + L-Glutamate in the cytosol. 4-amino-4-deoxychorismate synthase (EC 2.6.1.85), no gene assigned.
- 4-amino-4-deoxychorismate -> 4-Aminobenzoate + H+ + Pyruvate in the cytosol. 4-aminobenzoate synthase (EC 4.1.3.38), encoded by WP_041592079.1.
- 4-Aminobenzoate + 6-hydroxymethyl-dihydropterin pyrophosphate -> Dihydropteroate + Diphosphate in the cytosol. Dihydropteroate synthase (EC 2.5.1.15), encoded by WP_013787080.1 or WP_013787096.1.
- ATP + Dihydropteroate + L-Glutamate -> ADP + 7,8-Dihydrofolate + H+ + Phosphate in the cytosol. Dihydrofolate synthase (EC 6.3.2.17), encoded by WP_013788446.1.
- 7,8-Dihydrofolate + H+ + NADPH <-> NADP+ + 5,6,7,8-Tetrahydrofolate in the cytosol. Dihydrofolate reductase (EC 1.5.1.3), no gene assigned.
- Glyceraldehyde 3-phosphate + H+ + Pyruvate -> CO2 + 1-deoxy-D-xylulose 5-phosphate in the cytosol. 1-deoxy-D-xylulose 5-phosphate synthase (EC 2.2.1.7), encoded by WP_013787965.1.
- 1-deoxy-D-xylulose 5-phosphate + H+ + NADPH -> 2-C-methyl-D-erythritol 4-phosphate + NADP+ in the cytosol. 1-deoxy-D-xylulose reductoisomerase (EC 1.1.1.267), encoded by WP_013788069.1.
- 2-C-methyl-D-erythritol 4-phosphate + CTP + H+ -> 4-(cytidine 5'-diphospho)-2-C-methyl-D-erythritol + Diphosphate in the cytosol. 2-C-methyl-D-erythritol 4-phosphate cytidylyltransferase (EC 2.7.7.60), encoded by WP_013787122.1.
- 4-(cytidine 5'-diphospho)-2-C-methyl-D-erythritol + ATP -> 2-phospho-4-(cytidine 5'-diphospho)-2-C-methyl-D-erythritol + ADP + H+ in the cytosol. 4-(cytidine 5'-diphospho)-2-C-methyl-D-erythritol kinase (EC 2.7.1.148), encoded by WP_013786980.1.
- 2-phospho-4-(cytidine 5'-diphospho)-2-C-methyl-D-erythritol -> 2-C-methyl-D-erythritol 2,4-cyclodiphosphate + CMP in the cytosol. 2-C-methyl-D-erythritol 2,4-cyclodiphosphate synthase (EC 4.6.1.12), encoded by WP_013787124.1.
- 2-C-methyl-D-erythritol 2,4-cyclodiphosphate + NADH -> 1-hydroxy-2-methyl-2-(E)-butenyl 4-diphosphate + H2O + NAD+ in the cytosol. 2C-methyl-D-erythritol 2,4 cyclodiphosphate dehydratase, encoded by WP_013788067.1.
- H+ + 1-hydroxy-2-methyl-2-(E)-butenyl 4-diphosphate + NADH -> Dimethylallyl diphosphate + H2O + NAD+ in the cytosol. 1-hydroxy-2-methyl-2-(E)-butenyl 4-diphosphate reductase (dmpp) (EC 1.17.1.2), encoded by WP_013788013.1.
- Dimethylallyl diphosphate + Isopentenyl diphosphate -> Geranyl diphosphate + Diphosphate in the cytosol. Dimethylallyltranstransferase (EC 2.5.1.1), encoded by WP_013787963.1 or WP_013788413.1.
- Geranyl diphosphate + Isopentenyl diphosphate -> Farnesyl diphosphate + Diphosphate in the cytosol. Geranyltranstransferase (EC 2.5.1.10), encoded by WP_013787963.1 or WP_013788413.1.
- Farnesyl diphosphate + 5 Isopentenyl diphosphate -> All-trans-Octaprenyl diphosphate + 5 Diphosphate in the cytosol. Octaprenyl pyrophosphate synthase (EC 2.5.1.90), encoded by WP_013788413.1.
- 1,4-Dihydroxy-2-naphthoate + All-trans-Octaprenyl diphosphate -> 2-Demethylmenaquinone 8 + CO2 + H+ + Diphosphate in the cytosol. 1,4-dihydroxy-2-naphthoate octaprenyltransferase, encoded by WP_013787060.1.
- 2-Demethylmenaquinone 8 + S-Adenosyl-L-methionine -> S-Adenosyl-L-homocysteine + H+ + Menaquinone 8 in the cytosol. S-adenosylmethione:2-demethylmenaquinone methyltransferase, encoded by WP_041592169.1.
- L-Aspartate + Menaquinone 8 -> H+ + Iminoaspartate + Menaquinol 8 in the cytosol. L-aspartate oxidase, encoded by WP_013787234.1.
- Dihydroxyacetone phosphate + Iminoaspartate -> 2 H2O + Phosphate + Quinolinate in the cytosol. Quinolinate synthase (EC 2.5.1.72), encoded by WP_013787233.1.
- 2 H+ + 5-Phospho-alpha-D-ribose 1-diphosphate + Quinolinate -> CO2 + Nicotinate D-ribonucleotide + Diphosphate in the cytosol. Nicotinate-nucleotide diphosphorylase (carboxylating) (EC 2.4.2.19), encoded by WP_013787235.1 or WP_013788362.1.
- Farnesyl diphosphate + 8 Isopentenyl diphosphate -> 8 Diphosphate + Undecaprenyl diphosphate in the cytosol. Undecaprenyl diphosphate synthase (EC 2.5.1, 2.5.1.31, 2.5.1.), encoded by WP_013788071.1 or WP_013788223.1.
- H+ + 1-hydroxy-2-methyl-2-(E)-butenyl 4-diphosphate + NADH -> H2O + Isopentenyl diphosphate + NAD+ in the cytosol. 1-hydroxy-2-methyl-2-(E)-butenyl 4-diphosphate reductase (ipdp) (EC 1.17.1.2), encoded by WP_013788013.1.
- ATP + L-Cysteine + 1-deoxy-D-xylulose 5-phosphate + L-Tyrosine -> 4-Methyl-5-(2-phosphoethyl)-thiazole + L-Alanine + AMP + CO2 + H+ + H2O + Diphosphate + 4-Hydroxy-benzyl alcohol in the cytosol. Thiazole phosphate synthesis, encoded by WP_013787684.1 or (WP_013787825.1 and WP_013788226.1).
- 2-Methyl-4-amino-5-hydroxymethylpyrimidine diphosphate + 4-Methyl-5-(2-phosphoethyl)-thiazole + H+ -> Diphosphate + Thiamin monophosphate in the cytosol. Thiamine-phosphate diphosphorylase (EC 2.5.1.3), encoded by WP_013787781.1.
- ATP + Thiamin monophosphate -> ADP + Thiamine diphosphate in the cytosol. Thiamine-phosphate kinase (EC 2.7.4.16), no gene assigned.
- L-Alanine + Pyridoxal 5'-phosphate -> Pyridoxamine 5'-phosphate + Pyruvate in the cytosol. Alanine transaminase, encoded by WP_013787258.1.
- H2O + O2 + Pyridoxamine 5'-phosphate -> Hydrogen peroxide + Ammonium + Pyridoxal 5'-phosphate in the cytosol. Pyridoxamine 5'-phosphate oxidase (EC 1.4.3.5), encoded by WP_013787223.1.
- D-Alanine + Pyridoxal 5'-phosphate -> Pyridoxamine 5'-phosphate + Pyruvate in the cytosol. D-alanine transaminase, encoded by WP_013787258.1.
- 2-Demethylmenaquinol 8 + S-Adenosyl-L-methionine -> S-Adenosyl-L-homocysteine + H+ + Menaquinol 8 in the cytosol. S-adenosylmethione:2-demthylmenaquinole methyltransferase (menaquinone 8) (EC 2.1.1.163), encoded by WP_013787064.1 or WP_041592169.1.
- 5-amino-1-(5-phospho-D-ribosyl)imidazole + H2O + NAD+ -> 4-Amino-2-methyl-5-phosphomethylpyrimidine + 2 Formate + 3 H+ + NADH in the cytosol. 4-amino-2-methyl-5-phosphomethylpyrimidine synthetase, encoded by WP_013788511.1.
- 4-Amino-2-methyl-5-phosphomethylpyrimidine + ATP -> 2-Methyl-4-amino-5-hydroxymethylpyrimidine diphosphate + ADP in the cytosol. Phosphomethylpyrimidine kinase (EC 2.7.4.7), encoded by WP_013787778.1.
- L-Aspartate + H+ -> Beta-Alanine + CO2 in the cytosol. Aspartate 1-decarboxylase (EC 4.1.1.15), encoded by WP_013788670.1.
- Beta-Alanine + ATP + (R)-Pantoate -> AMP + H+ + (R)-Pantothenate + Diphosphate in the cytosol. Pantothenate synthase (EC 6.3.2.1), encoded by WP_041592120.1.
- ATP + (R)-Pantothenate -> D-4'-Phosphopantothenate + ADP + H+ in the cytosol. Pantothenate kinase (EC 2.7.1.33), encoded by WP_013787085.1.
- D-4'-Phosphopantothenate + CTP + L-Cysteine -> N-((R)-4-Phosphopantothenoyl)-L-cysteine + CMP + H+ + Diphosphate in the cytosol. Phosphopantothenate-cysteine ligase (EC 6.3.2.5), encoded by WP_013788168.1.
- N-((R)-4-Phosphopantothenoyl)-L-cysteine + H+ -> CO2 + Pantetheine 4'-phosphate in the cytosol. Phosphopantothenoylcysteine decarboxylase (EC 4.1.1.36), encoded by WP_013788168.1.
- ATP + H+ + Pantetheine 4'-phosphate -> Dephospho-CoA + Diphosphate in the cytosol. Pantetheine-phosphate adenylyltransferase (EC 2.7.7.3), encoded by WP_013788146.1.
- ATP + Dephospho-CoA -> ADP + CoA + H+ in the cytosol. Dephospho-CoA kinase (EC 2.7.1.24), encoded by WP_041592098.1.
- L-Aspartate + Ubiquinone-8 -> H+ + Iminoaspartate + Ubiquinol-8 in the cytosol. L-aspartate oxidase, encoded by WP_013787234.1.
- L-Aspartate + Fumarate -> H+ + Iminoaspartate + Succinate in the cytosol. L-aspartate oxidase (EC 1.5.99), encoded by WP_013787234.1.
- L-Aspartate + O2 -> H+ + Hydrogen peroxide + Iminoaspartate in the cytosol. L-aspartate oxidase (EC 1.4.3.16), encoded by WP_013787234.1.
- Dethiobiotin + 2 Sulfur <-> Biotin + Hydrogen sulfide in the cytosol. Biotin synthase (EC 2.8.1.6), encoded by WP_013787685.1.
- D-Ribulose 5-phosphate -> 3,4-dihydroxy-2-butanone 4-phosphate + Formate + H+ in the cytosol. 3,4-Dihydroxy-2-butanone-4-phosphate synthase (EC 4.1.99.12), encoded by WP_013786850.1.
- 4-(1-D-Ribitylamino)-5-aminouracil + 3,4-dihydroxy-2-butanone 4-phosphate -> 6,7-Dimethyl-8-(1-D-ribityl)lumazine + 2 H2O + Phosphate in the cytosol. Riboflavin synthase (EC 2.5.1.78), encoded by WP_013786851.1.
- 2 6,7-Dimethyl-8-(1-D-ribityl)lumazine -> 4-(1-D-Ribitylamino)-5-aminouracil + Riboflavin in the cytosol. Riboflavin synthase (EC 2.5.1.9), encoded by WP_013786849.1 or WP_013786851.1.
- ATP + Riboflavin -> ADP + FMN + H+ in the cytosol. Riboflavin kinase (EC 2.7.1.26), encoded by WP_013788056.1.
- ATP + FMN + H+ -> FAD + Diphosphate in the cytosol. FMN adenylyltransferase (EC 2.7.7.2), encoded by WP_013788056.1.
- FMN + H+ + NADH -> Reduced FMN + NAD+ in the cytosol. FMN reductase (EC 1.5.1.42), encoded by WP_013788886.1.
- H+ + O-Succinylbenzoyl-CoA -> 1,4-dihydroxy-2-napthoyl-CoA + H2O in the cytosol. 1,4-dihydroxy-2-napthoyl-CoA synthase, no gene assigned.
- 1,4-dihydroxy-2-napthoyl-CoA + H2O -> CoA + 1,4-Dihydroxy-2-naphthoate + H+ in the cytosol. 1,4-dihydroxy-2-napthoyl-CoA thioesterase, encoded by WP_013787436.1.
- Oxidized glutathione + H+ + NADPH <-> 2 Reduced glutathione + NADP+ in the cytosol. Glutathione oxidoreductase (EC 1.8.1.7), no gene assigned.
- GTP + H2O -> 2-Amino-4-hydroxy-6-(erythro-1,2,3-trihydroxypropyl)dihydropteridine triphosphate + Formate + H+ in the cytosol. GTP cyclohydrolase I (EC 3.5.4.16), encoded by WP_013787095.1 or WP_013787561.1.
- 2-Amino-4-hydroxy-6-(erythro-1,2,3-trihydroxypropyl)dihydropteridine triphosphate + H2O -> Dihydroneopterin monophosphate + H+ + Diphosphate in the cytosol. Dihydroneopterin triphosphate pyrophosphatase (EC 3.6.1.67), encoded by WP_013787751.1.
- Dihydroneopterin monophosphate + H2O -> Dihydroneopterin + Phosphate in the cytosol. Dihydroneopterin monophosphate dephosphorylase (EC 3.6.1.-), encoded by WP_013787751.1 or WP_013788609.1.
- Dihydroneopterin <-> 6-hydroxymethyl dihydropterin + Glycolaldehyde in the cytosol. Dihydroneopterin aldolase reversible (EC 4.1.2.25), encoded by WP_013788937.1.
- 6-hydroxymethyl dihydropterin + ATP -> 6-hydroxymethyl-dihydropterin pyrophosphate + AMP + H+ in the cytosol. 6-hydroxymethyl-dihydropterin pyrophosphokinase (EC 2.7.6.3), encoded by WP_013787097.1.
- GTP + 3 H2O -> 2,5-Diamino-6-(ribosylamino)-4-(3H)-pyrimidinone 5'-phosphate + Formate + 2 H+ + Diphosphate in the cytosol. GTP cyclohydrolase II (25drapp) (EC 3.5.4.25), encoded by WP_013786850.1.
- 2,5-Diamino-6-(ribosylamino)-4-(3H)-pyrimidinone 5'-phosphate + H+ + H2O -> 5-Amino-6-(5'-phosphoribosylamino)uracil + Ammonium in the cytosol. Diaminohydroxyphosphoribosylaminopryrimidine deaminase (25drapp) (EC 3.5.4.26), encoded by WP_083815347.1.
- 5-Amino-6-(5'-phosphoribosylamino)uracil + H+ + NADPH -> 5-Amino-6-(5'-phosphoribitylamino)uracil + NADP+ in the cytosol. 5-amino-6-(5-phosphoribosylamino)uracil reductase (EC 1.1.1.193), encoded by WP_083815347.1.
- 5-Amino-6-(5'-phosphoribitylamino)uracil + H2O -> 4-(1-D-Ribitylamino)-5-aminouracil + Phosphate in the cytosol. Pyrimidine phosphatase (EC 3.1.3.-), no gene assigned.
- ATP + GTP -> AMP + Guanosine 3'-diphosphate 5'-triphosphate + H+ in the cytosol. GTP diphosphokinase (EC 2.7.6.5), encoded by WP_013788189.1.
- Guanosine 3'-diphosphate 5'-triphosphate + H2O -> GTP + Diphosphate in the cytosol. Guanosine 3'-diphosphate 5'-triphosphate 3'-diphosphatase (EC 3.1.7.2), no gene assigned.
- 4-Amino-5-hydroxymethyl-2-methylpyrimidine + ATP -> 4-Amino-2-methyl-5-phosphomethylpyrimidine + ADP + H+ in the cytosol. Hydroxymethylpyrimidine kinase (ATP) (EC 2.7.1.49), encoded by WP_013787778.1.
- 3-Methyl-2-oxobutanoate + H2O + 5,10-Methylenetetrahydrofolate -> 2-Dehydropantoate + 5,6,7,8-Tetrahydrofolate in the cytosol. 3-methyl-2-oxobutanoate hydroxymethyltransferase (EC 2.1.2.11), encoded by WP_013788668.1.
- 2-Dehydropantoate + H+ + NADPH -> NADP+ + (R)-Pantoate in the cytosol. 2-dehydropantoate 2-reductase (EC 1.1.1.169), encoded by WP_013786841.1.
- H2O + NAD+ -> AMP + 2 H+ + NMN in the cytosol. NAD diphosphatase (EC 3.6.1.9), encoded by WP_013787526.1.
- ATP + H+ + NMN -> NAD+ + Diphosphate in the cytosol. Nicotinamide-nucleotide adenylyltransferase (EC 2.7.7.18), encoded by WP_013789122.1.
- ATP + NAD+ -> ADP + H+ + NADP+ in the cytosol. NAD kinase (EC 2.7.1.23), encoded by WP_013787967.1.
- ATP + Deamino-NAD+ + Ammonium -> AMP + H+ + NAD+ + Diphosphate in the cytosol. NAD synthase (nh3) (EC 6.3.1.5), encoded by WP_013787615.1.
- H2O + Nicotinamide -> Nicotinate + Ammonium in the cytosol. Nicotinamidase (EC 3.5.1.19), encoded by WP_013787387.1.
- 5'-Deoxyadenosine + H2O -> 5'-deoxyribose + Adenine in the cytosol. 5'-deoxyadenosine nuclosidase, no gene assigned.
- [2Fe-2S] iron-sulfur cluster + S-Adenosyl-L-methionine + Dethiobiotin -> [2Fe-1S] desulfurated iron-sulfur cluster + Biotin + 5'-Deoxyadenosine + H+ + L-Methionine in the cytosol. Biotin synthase, no gene assigned.
- [2Fe-1S] desulfurated iron-sulfur cluster + IscS with bound sulfur + IscU scaffold protein -> 4 H+ + IscS sulfur acceptor protein + IscU with bound [2Fe-2S] cluster in the cytosol. ISC [2Fe-2S] regeneration, encoded by WP_013788220.1 and WP_013789020.1.
- L-Cysteine + IscS sulfur acceptor protein -> L-Alanine + IscS with bound sulfur in the cytosol. ISC Cysteine desulfuration, encoded by WP_013788220.1.
- 4 H+ + IscU with bound [2Fe-2S] cluster -> [2Fe-2S] iron-sulfur cluster + IscU scaffold protein in the cytosol. ISC [2Fe-2S] Transfer, no gene assigned.